AGORA2 Sarcina ventriculi ERR1022374: Vitamin B6 metabolism
Organism: Sarcina ventriculi ERR1022374
9 reactions and 6 genes.

1. 4-Hydroxy-L-threonine synthase, EC 4.2.3.1
   H2O + O-Phospho-4-hydroxy-L-threonine -> 4-Hydroxy-L-threonine + phosphate  (cytosol)
   Genes: ERR1022374.contigs.RAST.CDS.2072

2. Erythrose 4-phosphate dehydrogenase, EC 1.2.1.72
   D-Erythrose 4-phosphate + H2O + NAD+ <-> 4-Phospho-D-erythronate + 2 H+ + NADH  (cytosol)
   Genes: ERR1022374.contigs.RAST.CDS.1244

3. Pyridoxine biosynthesis glutamine amidotransferase, EC 2.4.2.-
   Glyceraldehyde 3-phosphate + L-glutamine + D-ribulose 5-phosphate(2-) -> L-glutamate + 3 H2O + H+ + phosphate + Pyridoxal 5-phosphate  (cytosol)
   Genes: ERR1022374.contigs.RAST.CDS.1361 or ERR1022374.contigs.RAST.CDS.1362

4. Pyridoxamine Kinase, EC 2.7.1.35
   ATP + Pyridoxamine -> ADP + H+ + Pyridoxamine 5-phosphate  (cytosol)
   Genes: ERR1022374.contigs.RAST.CDS.277

5. Pyridoxamine 5-Phosphate Oxidase, EC 1.4.3.5
   H2O + O2 + Pyridoxamine 5-phosphate -> Hydrogen peroxide + Ammonium + Pyridoxal 5-phosphate  (cytosol)
   Genes: ERR1022374.contigs.RAST.CDS.1375

6. Pyridoxal Kinase, EC 2.7.1.35
   ATP + Pyridoxal -> ADP + H+ + Pyridoxal 5-phosphate  (cytosol)
   Genes: ERR1022374.contigs.RAST.CDS.277

7. Pyridoxine Kinase, EC 2.7.1.35
   ATP + Pyridoxine -> ADP + H+ + Pyridoxine 5-phosphate  (cytosol)
   Genes: ERR1022374.contigs.RAST.CDS.277

8. Pyridoxine 5-Phosphate Oxidase, EC 1.4.3.5
   O2 + Pyridoxine 5-phosphate -> Hydrogen peroxide + Pyridoxal 5-phosphate  (cytosol)
   Genes: ERR1022374.contigs.RAST.CDS.1375

9. pyridoxine 5-phosphate oxidase (anaerboic, EC 1.4.3.5
   NAD+ + Pyridoxine 5-phosphate -> H+ + NADH + Pyridoxal 5-phosphate  (cytosol)

Genes: ERR1022374.contigs.RAST.CDS.2072, ERR1022374.contigs.RAST.CDS.1244, ERR1022374.contigs.RAST.CDS.1375, ERR1022374.contigs.RAST.CDS.1361, ERR1022374.contigs.RAST.CDS.1362, ERR1022374.contigs.RAST.CDS.277